# Protein modification > lipidation > N-terminal myristoylation > N-myristoyltransferase

Organism: Oryza sativa Kitaake
Source: MapMan bin assignment (PLAZA 5.0)

Genes assigned to this bin (1):
- OsKitaake01g297400

Identifier: 18.3.1.1
Parent bin: Protein modification > lipidation > N-terminal myristoylation
